Organism: Endocarpon pusillum Z07020. Proteins placed by automatic annotation (unreviewed entries).

Other members. Genes: EPUS_06310 (U1GHD2)

Pathway: ergot alkaloid biosynthesis (alkaloid biosynthesis) in Endocarpon pusillum Z07020.
